# Carubv10017779m.g targets (part 3 of 4)

Organism: Capsella rubella
Source: PlantRegMap
Method: promoter scan with the factor's binding motif, no further support

Genes with the motif in their promoter, continued:
Carubv10014320m.g, Carubv10014323m.g, Carubv10014325m.g, Carubv10014328m.g, Carubv10014333m.g, Carubv10014338m.g, Carubv10014342m.g, Carubv10014344m.g, Carubv10014345m.g, Carubv10014353m.g, Carubv10014357m.g, Carubv10014380m.g, Carubv10014388m.g, Carubv10014394m.g, Carubv10014399m.g, Carubv10014400m.g, Carubv10014402m.g, Carubv10014408m.g, Carubv10014409m.g, Carubv10014411m.g, Carubv10014412m.g, Carubv10014415m.g, Carubv10014416m.g, Carubv10014433m.g, Carubv10014435m.g,
Carubv10014445m.g, Carubv10014452m.g, Carubv10014490m.g, Carubv10014493m.g, Carubv10014506m.g, Carubv10014513m.g, Carubv10014519m.g, Carubv10014534m.g, Carubv10014543m.g, Carubv10014552m.g, Carubv10014553m.g, Carubv10014557m.g, Carubv10014558m.g, Carubv10014566m.g, Carubv10014570m.g, Carubv10014581m.g, Carubv10014594m.g, Carubv10014596m.g, Carubv10014597m.g, Carubv10014599m.g, Carubv10014600m.g, Carubv10014602m.g, Carubv10014611m.g, Carubv10014619m.g, Carubv10014621m.g,
Carubv10014622m.g, Carubv10014627m.g, Carubv10014631m.g, Carubv10014656m.g, Carubv10014658m.g, Carubv10014662m.g, Carubv10014666m.g, Carubv10014672m.g, Carubv10014676m.g, Carubv10014677m.g, Carubv10014683m.g, Carubv10014687m.g, Carubv10014690m.g, Carubv10014691m.g, Carubv10014696m.g, Carubv10014704m.g, Carubv10014708m.g, Carubv10014712m.g, Carubv10014723m.g, Carubv10014732m.g, Carubv10014737m.g, Carubv10014739m.g, Carubv10014742m.g, Carubv10014746m.g, Carubv10014753m.g,
Carubv10014754m.g, Carubv10014761m.g, Carubv10014762m.g, Carubv10014768m.g, Carubv10014772m.g, Carubv10014775m.g, Carubv10014788m.g, Carubv10014789m.g, Carubv10014793m.g, Carubv10014801m.g, Carubv10014805m.g, Carubv10014806m.g, Carubv10014809m.g, Carubv10014810m.g, Carubv10014816m.g, Carubv10014817m.g, Carubv10014827m.g, Carubv10014833m.g, Carubv10014834m.g, Carubv10014840m.g, Carubv10014846m.g, Carubv10014855m.g, Carubv10014864m.g, Carubv10014871m.g, Carubv10014879m.g,
Carubv10014885m.g, Carubv10014886m.g, Carubv10014898m.g, Carubv10014911m.g, Carubv10014915m.g, Carubv10014937m.g, Carubv10014938m.g, Carubv10014942m.g, Carubv10014943m.g, Carubv10014944m.g, Carubv10014949m.g, Carubv10014952m.g, Carubv10014960m.g, Carubv10014962m.g, Carubv10014982m.g, Carubv10014989m.g, Carubv10014992m.g, Carubv10014998m.g, Carubv10015001m.g, Carubv10015002m.g, Carubv10015006m.g, Carubv10015010m.g, Carubv10015023m.g, Carubv10015025m.g, Carubv10015026m.g,
Carubv10015029m.g, Carubv10015033m.g, Carubv10015034m.g, Carubv10015038m.g, Carubv10015050m.g, Carubv10015053m.g, Carubv10015055m.g, Carubv10015061m.g, Carubv10015068m.g, Carubv10015070m.g, Carubv10015078m.g, Carubv10015084m.g, Carubv10015085m.g, Carubv10015088m.g, Carubv10015093m.g, Carubv10015097m.g, Carubv10015103m.g, Carubv10015107m.g, Carubv10015112m.g, Carubv10015113m.g, Carubv10015117m.g, Carubv10015120m.g, Carubv10015122m.g, Carubv10015124m.g, Carubv10015131m.g,
Carubv10015138m.g, Carubv10015139m.g, Carubv10015140m.g, Carubv10015142m.g, Carubv10015143m.g, Carubv10015144m.g, Carubv10015156m.g, Carubv10015169m.g, Carubv10015178m.g, Carubv10015181m.g, Carubv10015182m.g, Carubv10015190m.g, Carubv10015191m.g, Carubv10015199m.g, Carubv10015202m.g, Carubv10015212m.g, Carubv10015214m.g, Carubv10015216m.g, Carubv10015220m.g, Carubv10015225m.g, Carubv10015232m.g, Carubv10015236m.g, Carubv10015237m.g, Carubv10015241m.g, Carubv10015242m.g,
Carubv10015246m.g, Carubv10015252m.g, Carubv10015254m.g, Carubv10015257m.g, Carubv10015261m.g, Carubv10015267m.g, Carubv10015268m.g, Carubv10015270m.g, Carubv10015272m.g, Carubv10015275m.g, Carubv10015279m.g, Carubv10015280m.g, Carubv10015282m.g, Carubv10015288m.g, Carubv10015291m.g, Carubv10015293m.g, Carubv10015295m.g, Carubv10015299m.g, Carubv10015304m.g, Carubv10015305m.g, Carubv10015308m.g, Carubv10015313m.g, Carubv10015327m.g, Carubv10015335m.g, Carubv10015336m.g,
Carubv10015342m.g, Carubv10015344m.g, Carubv10015355m.g, Carubv10015359m.g, Carubv10015362m.g, Carubv10015363m.g, Carubv10015387m.g, Carubv10015391m.g, Carubv10015398m.g, Carubv10015404m.g, Carubv10015412m.g, Carubv10015415m.g, Carubv10015416m.g, Carubv10015418m.g, Carubv10015421m.g, Carubv10015424m.g, Carubv10015426m.g, Carubv10015429m.g, Carubv10015433m.g, Carubv10015435m.g, Carubv10015438m.g, Carubv10015441m.g, Carubv10015442m.g, Carubv10015444m.g, Carubv10015460m.g,
Carubv10015465m.g, Carubv10015480m.g, Carubv10015491m.g, Carubv10015493m.g, Carubv10015496m.g, Carubv10015498m.g, Carubv10015501m.g, Carubv10015504m.g, Carubv10015514m.g, Carubv10015518m.g, Carubv10015536m.g, Carubv10015539m.g, Carubv10015544m.g, Carubv10015548m.g, Carubv10015549m.g, Carubv10015558m.g, Carubv10015570m.g, Carubv10015580m.g, Carubv10015584m.g, Carubv10015585m.g, Carubv10015588m.g, Carubv10015591m.g, Carubv10015602m.g, Carubv10015608m.g, Carubv10015609m.g,
Carubv10015612m.g, Carubv10015619m.g, Carubv10015621m.g, Carubv10015627m.g, Carubv10015629m.g, Carubv10015633m.g, Carubv10015635m.g, Carubv10015638m.g, Carubv10015643m.g, Carubv10015644m.g, Carubv10015648m.g, Carubv10015653m.g, Carubv10015670m.g, Carubv10015673m.g, Carubv10015690m.g, Carubv10015691m.g, Carubv10015707m.g, Carubv10015716m.g, Carubv10015722m.g, Carubv10015724m.g, Carubv10015742m.g, Carubv10015750m.g, Carubv10015755m.g, Carubv10015761m.g, Carubv10015762m.g,
Carubv10015768m.g, Carubv10015782m.g, Carubv10015786m.g, Carubv10015789m.g, Carubv10015790m.g, Carubv10015791m.g, Carubv10015795m.g, Carubv10015798m.g, Carubv10015801m.g, Carubv10015803m.g, Carubv10015805m.g, Carubv10015809m.g, Carubv10015811m.g, Carubv10015821m.g, Carubv10015825m.g, Carubv10015830m.g, Carubv10015833m.g, Carubv10015852m.g, Carubv10015853m.g, Carubv10015866m.g, Carubv10015869m.g, Carubv10015873m.g, Carubv10015876m.g, Carubv10015878m.g, Carubv10015879m.g,
Carubv10015883m.g, Carubv10015891m.g, Carubv10015897m.g, Carubv10015899m.g, Carubv10015900m.g, Carubv10015903m.g, Carubv10015907m.g, Carubv10015910m.g, Carubv10015912m.g, Carubv10015918m.g, Carubv10015921m.g, Carubv10015923m.g, Carubv10015924m.g, Carubv10015925m.g, Carubv10015926m.g, Carubv10015933m.g, Carubv10015934m.g, Carubv10015942m.g, Carubv10015946m.g, Carubv10015947m.g, Carubv10015953m.g, Carubv10015956m.g, Carubv10015964m.g, Carubv10015965m.g, Carubv10015966m.g,
Carubv10015967m.g, Carubv10015970m.g, Carubv10015982m.g, Carubv10015985m.g, Carubv10015987m.g, Carubv10015990m.g, Carubv10015991m.g, Carubv10015992m.g, Carubv10015994m.g, Carubv10015995m.g, Carubv10016003m.g, Carubv10016005m.g, Carubv10016007m.g, Carubv10016018m.g, Carubv10016020m.g, Carubv10016024m.g, Carubv10016030m.g, Carubv10016036m.g, Carubv10016039m.g, Carubv10016040m.g, Carubv10016050m.g, Carubv10016061m.g, Carubv10016062m.g, Carubv10016066m.g, Carubv10016070m.g,
Carubv10016072m.g, Carubv10016089m.g, Carubv10016091m.g, Carubv10016093m.g, Carubv10016096m.g, Carubv10016101m.g, Carubv10016107m.g, Carubv10016118m.g, Carubv10016129m.g, Carubv10016134m.g, Carubv10016146m.g, Carubv10016156m.g, Carubv10016168m.g, Carubv10016171m.g, Carubv10016173m.g, Carubv10016181m.g, Carubv10016183m.g, Carubv10016187m.g, Carubv10016195m.g, Carubv10016198m.g, Carubv10016201m.g, Carubv10016206m.g, Carubv10016212m.g, Carubv10016213m.g, Carubv10016215m.g,
Carubv10016222m.g, Carubv10016237m.g, Carubv10016239m.g, Carubv10016243m.g, Carubv10016244m.g, Carubv10016245m.g, Carubv10016248m.g, Carubv10016251m.g, Carubv10016253m.g, Carubv10016256m.g, Carubv10016261m.g, Carubv10016265m.g, Carubv10016275m.g, Carubv10016278m.g, Carubv10016282m.g, Carubv10016283m.g, Carubv10016284m.g, Carubv10016291m.g, Carubv10016296m.g, Carubv10016309m.g, Carubv10016313m.g, Carubv10016319m.g, Carubv10016331m.g, Carubv10016338m.g, Carubv10016341m.g,
Carubv10016344m.g, Carubv10016349m.g, Carubv10016351m.g, Carubv10016357m.g, Carubv10016362m.g, Carubv10016363m.g, Carubv10016364m.g, Carubv10016366m.g, Carubv10016368m.g, Carubv10016375m.g, Carubv10016376m.g, Carubv10016384m.g, Carubv10016388m.g, Carubv10016389m.g, Carubv10016403m.g, Carubv10016405m.g, Carubv10016414m.g, Carubv10016420m.g, Carubv10016425m.g, Carubv10016426m.g, Carubv10016428m.g, Carubv10016432m.g, Carubv10016434m.g, Carubv10016435m.g, Carubv10016454m.g,
Carubv10016462m.g, Carubv10016466m.g, Carubv10016469m.g, Carubv10016472m.g, Carubv10016473m.g, Carubv10016475m.g, Carubv10016481m.g, Carubv10016485m.g, Carubv10016487m.g, Carubv10016498m.g, Carubv10016512m.g, Carubv10016523m.g, Carubv10016532m.g, Carubv10016537m.g, Carubv10016545m.g, Carubv10016552m.g, Carubv10016570m.g, Carubv10016576m.g, Carubv10016584m.g, Carubv10016585m.g, Carubv10016586m.g, Carubv10016591m.g, Carubv10016592m.g, Carubv10016596m.g, Carubv10016598m.g,
Carubv10016601m.g, Carubv10016603m.g, Carubv10016608m.g, Carubv10016609m.g, Carubv10016612m.g, Carubv10016640m.g, Carubv10016642m.g, Carubv10016645m.g, Carubv10016648m.g, Carubv10016649m.g, Carubv10016656m.g, Carubv10016658m.g, Carubv10016660m.g, Carubv10016673m.g, Carubv10016675m.g, Carubv10016681m.g, Carubv10016688m.g, Carubv10016691m.g, Carubv10016695m.g, Carubv10016700m.g, Carubv10016704m.g, Carubv10016710m.g, Carubv10016714m.g, Carubv10016723m.g, Carubv10016736m.g,
Carubv10016738m.g, Carubv10016741m.g, Carubv10016742m.g, Carubv10016743m.g, Carubv10016749m.g, Carubv10016750m.g, Carubv10016752m.g, Carubv10016756m.g, Carubv10016758m.g, Carubv10016763m.g, Carubv10016764m.g, Carubv10016767m.g, Carubv10016776m.g, Carubv10016778m.g, Carubv10016782m.g, Carubv10016785m.g, Carubv10016793m.g, Carubv10016800m.g, Carubv10016804m.g, Carubv10016805m.g, Carubv10016807m.g, Carubv10016808m.g, Carubv10016819m.g, Carubv10016821m.g, Carubv10016831m.g,
Carubv10016838m.g, Carubv10016841m.g, Carubv10016856m.g, Carubv10016857m.g, Carubv10016862m.g, Carubv10016863m.g, Carubv10016875m.g, Carubv10016878m.g, Carubv10016879m.g, Carubv10016883m.g, Carubv10016884m.g, Carubv10016891m.g, Carubv10016892m.g, Carubv10016894m.g, Carubv10016909m.g, Carubv10016916m.g, Carubv10016918m.g, Carubv10016920m.g, Carubv10016921m.g, Carubv10016929m.g, Carubv10016930m.g, Carubv10016938m.g, Carubv10016944m.g, Carubv10016947m.g, Carubv10016949m.g,
Carubv10016950m.g, Carubv10016952m.g, Carubv10016955m.g, Carubv10016959m.g, Carubv10016960m.g, Carubv10016964m.g, Carubv10016966m.g, Carubv10016969m.g, Carubv10016971m.g, Carubv10016976m.g, Carubv10016977m.g, Carubv10016982m.g, Carubv10016984m.g, Carubv10016985m.g, Carubv10016986m.g, Carubv10016992m.g, Carubv10016996m.g, Carubv10016999m.g, Carubv10017001m.g, Carubv10017003m.g, Carubv10017005m.g, Carubv10017006m.g, Carubv10017007m.g, Carubv10017008m.g, Carubv10017023m.g,
Carubv10017028m.g, Carubv10017032m.g, Carubv10017035m.g, Carubv10017039m.g, Carubv10017040m.g, Carubv10017041m.g, Carubv10017046m.g, Carubv10017049m.g, Carubv10017050m.g, Carubv10017058m.g, Carubv10017063m.g, Carubv10017067m.g, Carubv10017069m.g, Carubv10017071m.g, Carubv10017086m.g, Carubv10017088m.g, Carubv10017102m.g, Carubv10017105m.g, Carubv10017109m.g, Carubv10017112m.g, Carubv10017119m.g, Carubv10017122m.g, Carubv10017140m.g, Carubv10017143m.g, Carubv10017145m.g,
Carubv10017146m.g, Carubv10017147m.g, Carubv10017153m.g, Carubv10017160m.g, Carubv10017162m.g, Carubv10017165m.g, Carubv10017166m.g, Carubv10017170m.g, Carubv10017173m.g, Carubv10017191m.g, Carubv10017192m.g, Carubv10017197m.g, Carubv10017209m.g, Carubv10017210m.g, Carubv10017212m.g, Carubv10017215m.g, Carubv10017216m.g, Carubv10017219m.g, Carubv10017220m.g, Carubv10017222m.g, Carubv10017230m.g, Carubv10017235m.g, Carubv10017240m.g, Carubv10017244m.g, Carubv10017252m.g,
Carubv10017269m.g, Carubv10017271m.g, Carubv10017274m.g, Carubv10017275m.g, Carubv10017280m.g, Carubv10017282m.g, Carubv10017285m.g, Carubv10017289m.g, Carubv10017291m.g, Carubv10017293m.g, Carubv10017295m.g, Carubv10017297m.g, Carubv10017303m.g, Carubv10017305m.g, Carubv10017320m.g, Carubv10017327m.g, Carubv10017347m.g, Carubv10017354m.g, Carubv10017361m.g, Carubv10017371m.g, Carubv10017372m.g, Carubv10017374m.g, Carubv10017375m.g, Carubv10017387m.g, Carubv10017394m.g,
Carubv10017395m.g, Carubv10017396m.g, Carubv10017397m.g, Carubv10017399m.g, Carubv10017410m.g, Carubv10017413m.g, Carubv10017416m.g, Carubv10017417m.g, Carubv10017418m.g, Carubv10017425m.g, Carubv10017432m.g, Carubv10017435m.g, Carubv10017441m.g, Carubv10017442m.g, Carubv10017448m.g, Carubv10017450m.g, Carubv10017457m.g, Carubv10017459m.g, Carubv10017462m.g, Carubv10017472m.g, Carubv10017474m.g, Carubv10017483m.g, Carubv10017489m.g, Carubv10017490m.g, Carubv10017491m.g,
Carubv10017494m.g, Carubv10017497m.g, Carubv10017507m.g, Carubv10017509m.g, Carubv10017514m.g, Carubv10017516m.g, Carubv10017518m.g, Carubv10017524m.g, Carubv10017529m.g, Carubv10017531m.g, Carubv10017533m.g, Carubv10017535m.g, Carubv10017537m.g, Carubv10017538m.g, Carubv10017540m.g, Carubv10017545m.g, Carubv10017547m.g, Carubv10017561m.g, Carubv10017564m.g, Carubv10017576m.g, Carubv10017586m.g, Carubv10017593m.g, Carubv10017602m.g, Carubv10017603m.g, Carubv10017605m.g,
Carubv10017612m.g, Carubv10017621m.g, Carubv10017622m.g, Carubv10017634m.g, Carubv10017637m.g, Carubv10017638m.g, Carubv10017641m.g, Carubv10017648m.g, Carubv10017656m.g, Carubv10017657m.g, Carubv10017660m.g, Carubv10017661m.g, Carubv10017671m.g, Carubv10017673m.g, Carubv10017676m.g, Carubv10017680m.g, Carubv10017682m.g, Carubv10017684m.g, Carubv10017688m.g, Carubv10017695m.g, Carubv10017697m.g, Carubv10017700m.g, Carubv10017703m.g, Carubv10017704m.g, Carubv10017711m.g,
Carubv10017714m.g, Carubv10017716m.g, Carubv10017724m.g, Carubv10017732m.g, Carubv10017735m.g, Carubv10017738m.g, Carubv10017740m.g, Carubv10017741m.g, Carubv10017742m.g, Carubv10017752m.g, Carubv10017754m.g, Carubv10017755m.g, Carubv10017760m.g, Carubv10017764m.g, Carubv10017767m.g, Carubv10017769m.g, Carubv10017773m.g, Carubv10017779m.g, Carubv10017796m.g, Carubv10017805m.g, Carubv10017806m.g, Carubv10017819m.g, Carubv10017825m.g, Carubv10017840m.g, Carubv10017843m.g,
Carubv10017850m.g, Carubv10017860m.g, Carubv10017863m.g, Carubv10017866m.g, Carubv10017882m.g, Carubv10017885m.g, Carubv10017886m.g, Carubv10017889m.g, Carubv10017893m.g, Carubv10017899m.g, Carubv10017909m.g, Carubv10017912m.g, Carubv10017923m.g, Carubv10017925m.g, Carubv10017929m.g, Carubv10017938m.g, Carubv10017939m.g, Carubv10017944m.g, Carubv10017946m.g, Carubv10017947m.g, Carubv10017951m.g, Carubv10017953m.g, Carubv10017957m.g, Carubv10017960m.g, Carubv10017961m.g,
Carubv10017962m.g, Carubv10017970m.g, Carubv10017973m.g, Carubv10017976m.g, Carubv10017986m.g, Carubv10017988m.g, Carubv10017991m.g, Carubv10017996m.g, Carubv10018008m.g, Carubv10018014m.g, Carubv10018016m.g, Carubv10018018m.g, Carubv10018021m.g, Carubv10018022m.g, Carubv10018027m.g, Carubv10018031m.g, Carubv10018033m.g, Carubv10018037m.g, Carubv10018042m.g, Carubv10018043m.g, Carubv10018047m.g, Carubv10018062m.g, Carubv10018067m.g, Carubv10018077m.g, Carubv10018082m.g,
Carubv10018087m.g, Carubv10018090m.g, Carubv10018091m.g, Carubv10018097m.g, Carubv10018099m.g, Carubv10018104m.g, Carubv10018107m.g, Carubv10018112m.g, Carubv10018113m.g, Carubv10018114m.g, Carubv10018117m.g, Carubv10018120m.g, Carubv10018129m.g, Carubv10018138m.g, Carubv10018148m.g, Carubv10018149m.g, Carubv10018153m.g, Carubv10018157m.g, Carubv10018162m.g, Carubv10018171m.g, Carubv10018175m.g, Carubv10018178m.g, Carubv10018183m.g, Carubv10018185m.g, Carubv10018187m.g,
Carubv10018193m.g, Carubv10018195m.g, Carubv10018198m.g, Carubv10018204m.g, Carubv10018211m.g, Carubv10018219m.g, Carubv10018225m.g, Carubv10018232m.g, Carubv10018243m.g, Carubv10018248m.g, Carubv10018255m.g, Carubv10018256m.g, Carubv10018258m.g, Carubv10018259m.g, Carubv10018260m.g, Carubv10018264m.g, Carubv10018273m.g, Carubv10018292m.g, Carubv10018298m.g, Carubv10018301m.g, Carubv10018303m.g, Carubv10018305m.g, Carubv10018307m.g, Carubv10018311m.g, Carubv10018314m.g,
Carubv10018325m.g, Carubv10018331m.g, Carubv10018332m.g, Carubv10018333m.g, Carubv10018342m.g, Carubv10018347m.g, Carubv10018353m.g, Carubv10018362m.g, Carubv10018373m.g, Carubv10018374m.g, Carubv10018376m.g, Carubv10018381m.g, Carubv10018382m.g, Carubv10018386m.g, Carubv10018388m.g, Carubv10018392m.g, Carubv10018393m.g, Carubv10018395m.g, Carubv10018401m.g, Carubv10018404m.g, Carubv10018414m.g, Carubv10018415m.g, Carubv10018416m.g, Carubv10018418m.g, Carubv10018420m.g,
Carubv10018424m.g, Carubv10018426m.g, Carubv10018431m.g, Carubv10018434m.g, Carubv10018438m.g, Carubv10018442m.g, Carubv10018446m.g, Carubv10018450m.g, Carubv10018455m.g, Carubv10018456m.g, Carubv10018458m.g, Carubv10018462m.g, Carubv10018474m.g, Carubv10018476m.g, Carubv10018477m.g, Carubv10018487m.g, Carubv10018490m.g, Carubv10018493m.g, Carubv10018499m.g, Carubv10018503m.g, Carubv10018505m.g, Carubv10018517m.g, Carubv10018521m.g, Carubv10018523m.g, Carubv10018527m.g,
Carubv10018530m.g, Carubv10018531m.g, Carubv10018532m.g, Carubv10018534m.g, Carubv10018538m.g, Carubv10018544m.g, Carubv10018548m.g, Carubv10018550m.g, Carubv10018551m.g, Carubv10018552m.g, Carubv10018559m.g, Carubv10018564m.g, Carubv10018567m.g, Carubv10018578m.g, Carubv10018587m.g, Carubv10018591m.g, Carubv10018596m.g, Carubv10018597m.g, Carubv10018599m.g, Carubv10018603m.g, Carubv10018606m.g, Carubv10018611m.g, Carubv10018612m.g, Carubv10018616m.g, Carubv10018628m.g,
Carubv10018648m.g, Carubv10018651m.g, Carubv10018652m.g, Carubv10018653m.g, Carubv10018654m.g, Carubv10018659m.g, Carubv10018664m.g, Carubv10018669m.g, Carubv10018672m.g, Carubv10018678m.g, Carubv10018682m.g, Carubv10018683m.g, Carubv10018684m.g, Carubv10018705m.g, Carubv10018716m.g, Carubv10018720m.g, Carubv10018728m.g, Carubv10018739m.g, Carubv10018744m.g, Carubv10018745m.g, Carubv10018746m.g, Carubv10018754m.g, Carubv10018761m.g, Carubv10018763m.g, Carubv10018776m.g,
Carubv10018777m.g, Carubv10018783m.g, Carubv10018791m.g, Carubv10018794m.g, Carubv10018798m.g, Carubv10018800m.g, Carubv10018806m.g, Carubv10018808m.g, Carubv10018812m.g, Carubv10018814m.g, Carubv10018816m.g, Carubv10018822m.g, Carubv10018831m.g, Carubv10018833m.g, Carubv10018835m.g, Carubv10018839m.g, Carubv10018843m.g, Carubv10018845m.g, Carubv10018847m.g, Carubv10018850m.g, Carubv10018852m.g, Carubv10018857m.g, Carubv10018862m.g, Carubv10018866m.g, Carubv10018868m.g,
Carubv10018872m.g, Carubv10018875m.g, Carubv10018888m.g, Carubv10018894m.g, Carubv10018900m.g, Carubv10018902m.g, Carubv10018911m.g, Carubv10018915m.g, Carubv10018922m.g, Carubv10018923m.g, Carubv10018931m.g, Carubv10018939m.g, Carubv10018948m.g, Carubv10018954m.g, Carubv10018956m.g, Carubv10018965m.g, Carubv10018969m.g, Carubv10018973m.g, Carubv10018978m.g, Carubv10018979m.g, Carubv10018988m.g, Carubv10018989m.g, Carubv10018993m.g, Carubv10018998m.g, Carubv10019004m.g,
Carubv10019005m.g, Carubv10019006m.g, Carubv10019008m.g, Carubv10019009m.g, Carubv10019010m.g, Carubv10019026m.g, Carubv10019027m.g, Carubv10019044m.g, Carubv10019049m.g, Carubv10019050m.g, Carubv10019055m.g, Carubv10019063m.g, Carubv10019066m.g, Carubv10019068m.g, Carubv10019072m.g, Carubv10019088m.g, Carubv10019093m.g, Carubv10019094m.g, Carubv10019100m.g, Carubv10019105m.g, Carubv10019119m.g, Carubv10019139m.g, Carubv10019147m.g, Carubv10019148m.g, Carubv10019154m.g,
Carubv10019158m.g, Carubv10019159m.g, Carubv10019165m.g, Carubv10019166m.g, Carubv10019171m.g, Carubv10019172m.g, Carubv10019181m.g, Carubv10019182m.g, Carubv10019183m.g, Carubv10019185m.g, Carubv10019187m.g, Carubv10019193m.g, Carubv10019199m.g, Carubv10019200m.g, Carubv10019201m.g, Carubv10019206m.g, Carubv10019214m.g, Carubv10019217m.g, Carubv10019218m.g, Carubv10019223m.g, Carubv10019229m.g, Carubv10019231m.g, Carubv10019233m.g, Carubv10019237m.g, Carubv10019240m.g,
Carubv10019242m.g, Carubv10019243m.g, Carubv10019248m.g, Carubv10019251m.g, Carubv10019252m.g, Carubv10019254m.g, Carubv10019269m.g, Carubv10019272m.g, Carubv10019273m.g, Carubv10019276m.g, Carubv10019277m.g, Carubv10019279m.g, Carubv10019286m.g, Carubv10019296m.g, Carubv10019305m.g, Carubv10019309m.g, Carubv10019310m.g, Carubv10019318m.g, Carubv10019321m.g, Carubv10019323m.g, Carubv10019330m.g, Carubv10019333m.g, Carubv10019334m.g, Carubv10019341m.g, Carubv10019347m.g,
Carubv10019350m.g, Carubv10019351m.g, Carubv10019356m.g, Carubv10019363m.g, Carubv10019369m.g, Carubv10019375m.g, Carubv10019379m.g, Carubv10019380m.g, Carubv10019391m.g, Carubv10019392m.g, Carubv10019393m.g, Carubv10019395m.g, Carubv10019398m.g, Carubv10019401m.g, Carubv10019405m.g, Carubv10019411m.g, Carubv10019418m.g, Carubv10019419m.g, Carubv10019422m.g, Carubv10019423m.g, Carubv10019424m.g, Carubv10019429m.g, Carubv10019434m.g, Carubv10019435m.g, Carubv10019438m.g,
Carubv10019440m.g, Carubv10019442m.g, Carubv10019448m.g, Carubv10019453m.g, Carubv10019457m.g, Carubv10019465m.g, Carubv10019473m.g, Carubv10019475m.g, Carubv10019477m.g, Carubv10019478m.g, Carubv10019485m.g, Carubv10019486m.g, Carubv10019495m.g, Carubv10019497m.g, Carubv10019502m.g, Carubv10019505m.g, Carubv10019514m.g, Carubv10019520m.g, Carubv10019532m.g, Carubv10019536m.g, Carubv10019549m.g, Carubv10019558m.g, Carubv10019563m.g, Carubv10019569m.g, Carubv10019573m.g,
Carubv10019576m.g, Carubv10019583m.g, Carubv10019587m.g, Carubv10019588m.g, Carubv10019591m.g, Carubv10019592m.g, Carubv10019593m.g, Carubv10019606m.g, Carubv10019608m.g, Carubv10019612m.g, Carubv10019613m.g, Carubv10019618m.g, Carubv10019620m.g, Carubv10019621m.g, Carubv10019628m.g, Carubv10019630m.g, Carubv10019634m.g, Carubv10019635m.g, Carubv10019643m.g, Carubv10019655m.g, Carubv10019658m.g, Carubv10019659m.g, Carubv10019660m.g, Carubv10019661m.g, Carubv10019666m.g,
Carubv10019667m.g, Carubv10019669m.g, Carubv10019671m.g, Carubv10019672m.g, Carubv10019673m.g, Carubv10019675m.g, Carubv10019679m.g, Carubv10019681m.g, Carubv10019682m.g, Carubv10019683m.g, Carubv10019687m.g, Carubv10019707m.g, Carubv10019709m.g, Carubv10019710m.g, Carubv10019718m.g, Carubv10019720m.g, Carubv10019725m.g, Carubv10019729m.g, Carubv10019745m.g, Carubv10019747m.g, Carubv10019767m.g, Carubv10019771m.g, Carubv10019772m.g, Carubv10019776m.g, Carubv10019777m.g,
Carubv10019779m.g, Carubv10019781m.g, Carubv10019783m.g, Carubv10019785m.g, Carubv10019795m.g, Carubv10019796m.g, Carubv10019799m.g, Carubv10019803m.g, Carubv10019807m.g, Carubv10019808m.g, Carubv10019814m.g, Carubv10019817m.g, Carubv10019819m.g, Carubv10019822m.g, Carubv10019828m.g, Carubv10019830m.g, Carubv10019835m.g, Carubv10019840m.g, Carubv10019841m.g, Carubv10019843m.g, Carubv10019846m.g, Carubv10019848m.g, Carubv10019849m.g, Carubv10019850m.g, Carubv10019853m.g,
Carubv10019857m.g, Carubv10019861m.g, Carubv10019863m.g, Carubv10019872m.g, Carubv10019875m.g, Carubv10019877m.g, Carubv10019880m.g, Carubv10019895m.g, Carubv10019899m.g, Carubv10019902m.g, Carubv10019915m.g, Carubv10019919m.g, Carubv10019922m.g, Carubv10019926m.g, Carubv10019927m.g, Carubv10019928m.g, Carubv10019929m.g, Carubv10019936m.g, Carubv10019937m.g, Carubv10019939m.g, Carubv10019941m.g, Carubv10019943m.g, Carubv10019946m.g, Carubv10019952m.g, Carubv10019955m.g,
Carubv10019956m.g, Carubv10019958m.g, Carubv10019965m.g, Carubv10019967m.g, Carubv10019968m.g, Carubv10019969m.g, Carubv10019970m.g, Carubv10019974m.g, Carubv10019975m.g, Carubv10019977m.g, Carubv10019981m.g, Carubv10019983m.g, Carubv10019984m.g, Carubv10019990m.g, Carubv10019991m.g, Carubv10020001m.g, Carubv10020002m.g, Carubv10020004m.g, Carubv10020005m.g, Carubv10020025m.g, Carubv10020027m.g, Carubv10020033m.g, Carubv10020035m.g, Carubv10020039m.g, Carubv10020048m.g,
Carubv10020051m.g, Carubv10020052m.g, Carubv10020055m.g, Carubv10020057m.g, Carubv10020058m.g, Carubv10020059m.g, Carubv10020074m.g, Carubv10020079m.g, Carubv10020080m.g, Carubv10020081m.g, Carubv10020087m.g, Carubv10020101m.g, Carubv10020103m.g, Carubv10020104m.g, Carubv10020105m.g, Carubv10020107m.g, Carubv10020111m.g, Carubv10020116m.g, Carubv10020122m.g, Carubv10020124m.g, Carubv10020125m.g, Carubv10020130m.g, Carubv10020135m.g, Carubv10020136m.g, Carubv10020137m.g,
Carubv10020146m.g, Carubv10020158m.g, Carubv10020162m.g, Carubv10020164m.g, Carubv10020166m.g, Carubv10020169m.g, Carubv10020171m.g, Carubv10020179m.g, Carubv10020183m.g, Carubv10020187m.g, Carubv10020190m.g, Carubv10020192m.g, Carubv10020197m.g, Carubv10020204m.g, Carubv10020205m.g, Carubv10020219m.g, Carubv10020223m.g, Carubv10020230m.g, Carubv10020241m.g, Carubv10020245m.g, Carubv10020249m.g, Carubv10020256m.g, Carubv10020261m.g, Carubv10020264m.g, Carubv10020270m.g,
Carubv10020272m.g, Carubv10020274m.g, Carubv10020276m.g, Carubv10020277m.g, Carubv10020281m.g, Carubv10020283m.g, Carubv10020288m.g, Carubv10020293m.g, Carubv10020294m.g, Carubv10020297m.g, Carubv10020300m.g, Carubv10020307m.g, Carubv10020319m.g, Carubv10020321m.g, Carubv10020326m.g, Carubv10020332m.g, Carubv10020335m.g, Carubv10020344m.g, Carubv10020348m.g, Carubv10020353m.g, Carubv10020361m.g, Carubv10020366m.g, Carubv10020369m.g, Carubv10020371m.g, Carubv10020381m.g,
Carubv10020383m.g, Carubv10020389m.g, Carubv10020395m.g, Carubv10020417m.g, Carubv10020419m.g, Carubv10020427m.g, Carubv10020429m.g, Carubv10020438m.g, Carubv10020445m.g, Carubv10020451m.g, Carubv10020459m.g, Carubv10020463m.g, Carubv10020471m.g, Carubv10020472m.g, Carubv10020474m.g, Carubv10020485m.g, Carubv10020494m.g, Carubv10020497m.g, Carubv10020498m.g, Carubv10020500m.g, Carubv10020503m.g, Carubv10020514m.g, Carubv10020518m.g, Carubv10020521m.g, Carubv10020527m.g,
Carubv10020528m.g, Carubv10020530m.g, Carubv10020532m.g, Carubv10020538m.g, Carubv10020541m.g, Carubv10020542m.g, Carubv10020557m.g, Carubv10020558m.g, Carubv10020561m.g, Carubv10020564m.g, Carubv10020573m.g, Carubv10020581m.g, Carubv10020589m.g, Carubv10020596m.g, Carubv10020598m.g, Carubv10020602m.g, Carubv10020605m.g, Carubv10020608m.g, Carubv10020612m.g, Carubv10020615m.g, Carubv10020618m.g, Carubv10020627m.g, Carubv10020629m.g, Carubv10020632m.g, Carubv10020633m.g,
Carubv10020638m.g, Carubv10020644m.g, Carubv10020649m.g, Carubv10020650m.g, Carubv10020651m.g, Carubv10020665m.g, Carubv10020667m.g, Carubv10020671m.g, Carubv10020673m.g, Carubv10020686m.g, Carubv10020702m.g, Carubv10020723m.g, Carubv10020725m.g, Carubv10020726m.g, Carubv10020728m.g, Carubv10020729m.g, Carubv10020733m.g, Carubv10020742m.g, Carubv10020746m.g, Carubv10020749m.g, Carubv10020750m.g, Carubv10020753m.g, Carubv10020754m.g, Carubv10020759m.g, Carubv10020764m.g,
Carubv10020766m.g, Carubv10020767m.g, Carubv10020770m.g, Carubv10020787m.g, Carubv10020791m.g, Carubv10020797m.g, Carubv10020802m.g, Carubv10020813m.g, Carubv10020814m.g, Carubv10020830m.g, Carubv10020840m.g, Carubv10020844m.g, Carubv10020845m.g, Carubv10020853m.g, Carubv10020854m.g, Carubv10020872m.g, Carubv10020880m.g, Carubv10020884m.g, Carubv10020886m.g, Carubv10020901m.g, Carubv10020902m.g, Carubv10020908m.g, Carubv10020919m.g, Carubv10020929m.g, Carubv10020935m.g,
Carubv10020936m.g, Carubv10020937m.g, Carubv10020943m.g, Carubv10020948m.g, Carubv10020949m.g, Carubv10020950m.g, Carubv10020956m.g, Carubv10020964m.g, Carubv10020966m.g, Carubv10020968m.g, Carubv10020971m.g, Carubv10020979m.g, Carubv10020983m.g, Carubv10020985m.g, Carubv10020987m.g, Carubv10020996m.g, Carubv10021002m.g, Carubv10021004m.g, Carubv10021009m.g, Carubv10021011m.g, Carubv10021012m.g, Carubv10021017m.g, Carubv10021019m.g, Carubv10021020m.g, Carubv10021031m.g,
Carubv10021035m.g, Carubv10021037m.g, Carubv10021043m.g, Carubv10021055m.g, Carubv10021058m.g, Carubv10021065m.g, Carubv10021084m.g, Carubv10021087m.g, Carubv10021091m.g, Carubv10021093m.g, Carubv10021095m.g, Carubv10021101m.g, Carubv10021113m.g, Carubv10021118m.g, Carubv10021121m.g, Carubv10021123m.g, Carubv10021126m.g, Carubv10021131m.g, Carubv10021145m.g, Carubv10021148m.g, Carubv10021150m.g, Carubv10021154m.g, Carubv10021157m.g, Carubv10021161m.g, Carubv10021162m.g,
Carubv10021166m.g, Carubv10021169m.g, Carubv10021171m.g, Carubv10021173m.g, Carubv10021179m.g, Carubv10021182m.g, Carubv10021183m.g, Carubv10021184m.g, Carubv10021217m.g, Carubv10021221m.g, Carubv10021223m.g, Carubv10021229m.g, Carubv10021243m.g, Carubv10021245m.g, Carubv10021246m.g, Carubv10021255m.g, Carubv10021256m.g, Carubv10021266m.g, Carubv10021268m.g, Carubv10021277m.g, Carubv10021285m.g, Carubv10021291m.g, Carubv10021293m.g, Carubv10021299m.g, Carubv10021300m.g,
Carubv10021302m.g, Carubv10021312m.g, Carubv10021319m.g, Carubv10021321m.g, Carubv10021329m.g, Carubv10021330m.g, Carubv10021335m.g, Carubv10021346m.g, Carubv10021349m.g, Carubv10021356m.g, Carubv10021361m.g, Carubv10021367m.g, Carubv10021377m.g, Carubv10021380m.g, Carubv10021386m.g, Carubv10021388m.g, Carubv10021391m.g, Carubv10021395m.g, Carubv10021398m.g, Carubv10021399m.g, Carubv10021401m.g, Carubv10021403m.g, Carubv10021404m.g, Carubv10021410m.g, Carubv10021419m.g,
Carubv10021422m.g, Carubv10021442m.g, Carubv10021445m.g, Carubv10021448m.g, Carubv10021451m.g, Carubv10021455m.g, Carubv10021456m.g, Carubv10021457m.g, Carubv10021458m.g, Carubv10021459m.g, Carubv10021461m.g, Carubv10021462m.g, Carubv10021464m.g, Carubv10021475m.g, Carubv10021476m.g, Carubv10021478m.g, Carubv10021492m.g, Carubv10021493m.g, Carubv10021496m.g, Carubv10021504m.g, Carubv10021510m.g, Carubv10021511m.g, Carubv10021531m.g, Carubv10021533m.g, Carubv10021534m.g,
Carubv10021549m.g, Carubv10021570m.g, Carubv10021578m.g, Carubv10021583m.g, Carubv10021588m.g, Carubv10021589m.g, Carubv10021593m.g, Carubv10021595m.g, Carubv10021598m.g, Carubv10021601m.g, Carubv10021613m.g, Carubv10021617m.g, Carubv10021622m.g, Carubv10021627m.g, Carubv10021636m.g, Carubv10021638m.g, Carubv10021645m.g, Carubv10021653m.g, Carubv10021654m.g, Carubv10021669m.g, Carubv10021671m.g, Carubv10021674m.g, Carubv10021687m.g, Carubv10021704m.g, Carubv10021705m.g,
Carubv10021712m.g, Carubv10021713m.g, Carubv10021714m.g, Carubv10021718m.g, Carubv10021721m.g, Carubv10021728m.g, Carubv10021729m.g, Carubv10021730m.g, Carubv10021734m.g, Carubv10021740m.g, Carubv10021744m.g, Carubv10021757m.g, Carubv10021761m.g, Carubv10021762m.g, Carubv10021763m.g, Carubv10021769m.g, Carubv10021770m.g, Carubv10021784m.g, Carubv10021788m.g, Carubv10021802m.g, Carubv10021807m.g, Carubv10021809m.g, Carubv10021816m.g, Carubv10021829m.g, Carubv10021830m.g,
Carubv10021844m.g, Carubv10021857m.g, Carubv10021858m.g, Carubv10021859m.g, Carubv10021866m.g, Carubv10021876m.g, Carubv10021877m.g, Carubv10021878m.g, Carubv10021885m.g, Carubv10021891m.g, Carubv10021892m.g, Carubv10021903m.g, Carubv10021908m.g, Carubv10021919m.g, Carubv10021920m.g, Carubv10021921m.g, Carubv10021923m.g, Carubv10021924m.g, Carubv10021926m.g, Carubv10021931m.g, Carubv10021935m.g, Carubv10021938m.g, Carubv10021957m.g, Carubv10021963m.g, Carubv10021968m.g
